MapMan bin: Lipid metabolism > lipid A biosynthesis
Species: Eucalyptus grandis
Database: MapMan bin assignment (PLAZA 5.0)
Identifier: 5.6
Parent bin: Lipid metabolism
Child terms with annotated genes: Lipid metabolism > lipid A biosynthesis > UDP-N-acetylglucosamine O-acyltransferase (LpxA) (1); Lipid metabolism > lipid A biosynthesis > UDP-3-O-acyl N-acetylglucosamine deacetylase (LpxC) (1); Lipid metabolism > lipid A biosynthesis > UDP-3-O-(3-hydroxymyristoyl)glucosamine N-acyltransferase (LpxD) (1); Lipid metabolism > lipid A biosynthesis > lipid-A-disaccharide synthase (LpxB) (1); Lipid metabolism > lipid A biosynthesis > tetra-acyl-disaccharide kinase (LpxK) (1); Lipid metabolism > lipid A biosynthesis > 3-deoxy-D-manno-octulosonic acid (Kdo) transferase (KdtA) (1)

Lipid metabolism > lipid A biosynthesis > UDP-N-acetylglucosamine O-acyltransferase (LpxA) (1):
- LOC104436501 (probable acyl-[acyl-carrier-protein]--UDP-N-acetylglucosamine O-acyltransferase, mitochondrial)

Lipid metabolism > lipid A biosynthesis > UDP-3-O-acyl N-acetylglucosamine deacetylase (LpxC) (1):
- LOC104433042 (probable UDP-3-O-acyl-N-acetylglucosamine deacetylase 1, mitochondrial)

Lipid metabolism > lipid A biosynthesis > UDP-3-O-(3-hydroxymyristoyl)glucosamine N-acyltransferase (LpxD) (1):
LOC104441136

Lipid metabolism > lipid A biosynthesis > lipid-A-disaccharide synthase (LpxB) (1):
- LOC104424705 (probable lipid-A-disaccharide synthase, mitochondrial)

Lipid metabolism > lipid A biosynthesis > tetra-acyl-disaccharide kinase (LpxK) (1):
- LOC104450248 (probable tetraacyldisaccharide 4'-kinase, mitochondrial)

Lipid metabolism > lipid A biosynthesis > 3-deoxy-D-manno-octulosonic acid (Kdo) transferase (KdtA) (1):
- LOC104438606 (probable 3-deoxy-D-manno-octulosonic acid transferase, mitochondrial)
